A KEGG organism pathway
Organism: Komagataeibacter europaeus (Prokaryotes > Bacteria > Alphaproteobacteria > Komagataeibacter)
The steps and any description are KEGG's general ones. This genome's genes are matched to them by orthology.
Only part of this genome's gene assignments is listed here.

Genes:
* S101446_01925: Protein translocase subunit SecA [K03070; EC 7.4.2.8]
* S101446_02972: Protein-export protein SecB [K03071]
* S101446_01997: hypothetical protein [K03073]
* S101446_01159: hypothetical protein [K03075]
* S101446_01504: Protein translocase subunit SecY [K03076]
* lepB (S101446_02907): Signal peptidase I [K03100; EC 3.4.21.89]
* iarS (S101446_01809): Isoleucine--tRNA ligase [K03101; EC 3.4.23.36]
* S101446_01381: Signal recognition particle protein [K03106; EC 3.6.5.4]
* S101446_02793: Signal recognition particle receptor FtsY [K03110]
* S101446_02895: Immunogenic membrane protein YajC [K03210]
* S101446_02926: Membrane protein insertase YidC [K03217]

Name of this pathway: Protein export - Komagataeibacter europaeus
KEGG pathway keu03060
Class: Genetic Information Processing > Folding, sorting and degradation
